Organism: Setaria viridis

Inferred computationally, by protein orthology, from the curated rice pathway; names of forms and residue numbers follow that pathway's proteins.

Steps in order:

Step 1: Methionine adenosyltransferase
L-Met + ATP + H2O => AdoMet + Pi + PPi
Compartment: cytosol
Catalyst: S-adenosylmethionine synthetases, methionine adenosyltransferase activity (EC 2.5.1.6)
Where:
  L-Met = L-methionine zwitterion
  AdoMet = S-adenosyl-L-methionine zwitterion
  S-adenosylmethionine synthetases = any of LOC117846975, LOC117855533, LOC117857290
Follows, from another pathway: 5-methyltetrahydropteroyltriglutamate--homocysteine S-methyltransferase
Leads to: step 2

Step 2: 1-aminocyclopropane-1-carboxylate synthase
AdoMet => 5'-methylthioadenosine + 1-aminocyclopropane-1-carboxylate
Compartment: cytosol
Catalyst: aminocyclopropane carboxylate synthetase, 1-aminocyclopropane-1-carboxylate synthase activity (EC 4.4.1.14)
Where:
  5'-methylthioadenosine = 5'-S-methyl-5'-thioadenosine
  1-aminocyclopropane-1-carboxylate = 1-aminocyclopropanecarboxylic acid
  aminocyclopropane carboxylate synthetase = any of LOC117865806, LOC117850503, LOC117858251, LOC117835029
Leads to: step 3
Leads on, in another pathway, to: Methylthioadenosine nucleosidase

Step 3: 1-aminocyclopropane-1-carboxylate oxidase
1-aminocyclopropane-1-carboxylate + AscH- + O2 => CO2 + H2O + L-dehydro-ascorbate + ethylene + HCN
Compartment: cytosol
Catalyst: Homologues of 1-aminocyclopropane-1-carboxylate oxidase protein (LOC_OS09G27820.1), 1-aminocyclopropane-1-carboxylate oxidase activity (EC 1.14.17.4)
Where:
  AscH- = L-ascorbate
  ethylene = ethene
  HCN = hydrogen cyanide
  Homologues of 1-aminocyclopropane-1-carboxylate oxidase protein (LOC_OS09G27820.1) = any of LOC117846380, LOC117845000

Genes (9): LOC117835029, LOC117845000, LOC117846380, LOC117846975, LOC117850503, LOC117855533, LOC117857290, LOC117858251, LOC117865806

Name of the pathway: Ethylene biosynthesis from methionine
Plant Reactome R-SVI-1119334; GO: ethylene biosynthetic process (GO:0009693)

Part of: Ethylene biosynthesis and signaling